Thiamine diphosphate biosynthesis in Sphingomonas aerolata

Class: Cofactor biosynthesis. Proteins placed by automatic annotation (unreviewed entries).

Sub-pathway: thiamine phosphate from 4-amino-2-methyl-5-diphosphomethylpyrimidine and 4-methyl-5-(2-phosphoethyl)-thiazole
Step 1 of 1: thiamine phosphate synthase (EC 2.5.1.3). Genes: thiE (C8J24_0252, A0A2T4YSU7)
  2-[(2R,5Z)-2-carboxy-4-methylthiazol-5(2H)-ylidene]ethyl phosphate + 4-amino-2-methyl-5-(diphosphooxymethyl)pyrimidine + 2 H(+) = thiamine phosphate + CO2 + diphosphate [RHEA:47844]
  2-(2-carboxy-4-methylthiazol-5-yl)ethyl phosphate + 4-amino-2-methyl-5-(diphosphooxymethyl)pyrimidine + 2 H(+) = thiamine phosphate + CO2 + diphosphate [RHEA:47848]
  4-methyl-5-(2-phosphooxyethyl)-thiazole + 4-amino-2-methyl-5-(diphosphooxymethyl)pyrimidine + H(+) = thiamine phosphate + diphosphate [RHEA:22328]

Sub-pathway: thiamine diphosphate from thiamine phosphate
Step 1 of 1: thiamine-phosphate kinase (EC 2.7.4.16). Genes: thiL (C8J24_1660, A0A2T4YPK3)
  thiamine phosphate + ATP = thiamine diphosphate + ADP [RHEA:15913]

Not placed at a step:
Member: phosphomethylpyrimidine synthase (EC 4.1.99.17). Genes: thiC (C8J24_1187, A0A2T4YVE8)
  5-amino-1-(5-phospho-beta-D-ribosyl)imidazole + S-adenosyl-L-methionine = 4-amino-2-methyl-5-(phosphooxymethyl)pyrimidine + CO + 5'-deoxyadenosine + formate + L-methionine + 3 H(+) [RHEA:24840]
Member: thiazole synthase (EC 2.8.1.10). Genes: thiG (C8J24_0385, A0A2T4YT79)
  [ThiS sulfur-carrier protein]-C-terminal-Gly-aminoethanethioate + 2-iminoacetate + 1-deoxy-D-xylulose 5-phosphate = [ThiS sulfur-carrier protein]-C-terminal Gly-Gly + 2-[(2R,5Z)-2-carboxy-4-methylthiazol-5(2H)-ylidene]ethyl phosphate + 2 H2O + H(+) [RHEA:26297]
Other members. Genes: C8J24_1055 (A0A2T4YV26)
